A KEGG organism pathway
Organism: Reichenbachiella carrageenanivorans (Prokaryotes > Bacteria > Bacteroidota > Reichenbachiella)
Genes are placed on KEGG's reference pathway by orthology. The organism may not use every step.

## Interactions and regulation (reference wiring, genes placed by orthology)
- N7E81_00050 [cheA] activates N7E81_00035 [cheY]/N7E81_08205 [cheY]/N7E81_17815 [cheY] and cheB by phosphorylation.
- cheB activates and inhibits N7E81_03230 [mcp]/N7E81_07105 [mcp] by demethylation.
- N7E81_03230 [mcp]/N7E81_07105 [mcp] activates the complex of N7E81_00060 [cheW]/N7E81_00080 [cheW] + N7E81_00050 [cheA].
- N7E81_00035 [cheY]/N7E81_08205 [cheY]/N7E81_17815 [cheY] dissociates from N7E81_17820 [cheC].
- N7E81_00040 [cheR] activates and inhibits N7E81_03230 [mcp]/N7E81_07105 [mcp] by methylation.

## Genes
- N7E81_03230: PAS domain-containing methyl-accepting chemotaxis protein [K03406]
- N7E81_07105: methyl-accepting chemotaxis protein [K03406]
- N7E81_00050: chemotaxis protein CheA [K03407; EC 2.7.13.3]
- N7E81_00060: chemotaxis protein CheW [K03408]
- N7E81_00080: chemotaxis protein CheW [K03408]
- N7E81_00035: response regulator [K03413]
- N7E81_08205: response regulator [K03413]
- N7E81_17815: response regulator [K03413]
- N7E81_17820: chemotaxis protein CheC [K03410]
- cheB (N7E81_00055): chemotaxis-specific protein-glutamate methyltransferase CheB [K03412; EC 3.1.1.61, 3.5.1.44]
- N7E81_00040: protein-glutamate O-methyltransferase CheR [K00575; EC 2.1.1.80]

Name of this pathway: Bacterial chemotaxis - Reichenbachiella carrageenanivorans
KEGG pathway rcg02030
Class: Cellular Processes > Cell motility

Chemotaxis is the process by which cells sense chemical gradients in their environment and then move towards more favorable conditions. In chemotaxis, events at the receptors control autophosphorylation of the CheA histidine kinase, and the phosphohistidine is the substrate for the response regulator CheY, which catalyzes the transfer of the phosphoryl group to a conserved aspartate. The resulting CheY-P can interact with the switch mechanism in the motor. This interaction causes a change in behavior, such as in direction or speed of rotation of flagella.
